Organism: Dioscorea dumetorum
Source: MapMan bin assignment (PLAZA 5.0)

Genes assigned to this bin (5):
DDU879G0260, DDU556G0055, DDU856G0005, DDU501G0044, DDU564G0007

MapMan bin: Coenzyme metabolism > tetrahydrofolate metabolism > p-aminobenzoate biosynthesis > aminodeoxychorismate lyase
Identifier: 7.5.1.2
Parent bin: Coenzyme metabolism > tetrahydrofolate metabolism > p-aminobenzoate biosynthesis
